MapMan bin: Carbohydrate metabolism > oxidative pentose phosphate pathway > oxidative phase > glucose-6-phosphate dehydrogenase
Species: Brassica rapa
Database: MapMan bin assignment (PLAZA 5.0)
Identifier: 3.9.1.1
Parent bin: Carbohydrate metabolism > oxidative pentose phosphate pathway > oxidative phase

Genes assigned to this bin (9):
- BraA03t09920Z
- BraA06t27056Z
- BraA07t28988Z
- BraA07t29743Z
- BraA08t32987Z
- BraA08t34599Z
- BraA08t35370Z
- BraA09t35974Z
- BraA10t44571Z
